# Solute transport > carrier-mediated transport > APC superfamily > NCS-1 family

Organism: Spirodela polyrhiza
Source: MapMan bin assignment (MapMan store resource 545)

Solute transport > carrier-mediated transport > APC superfamily > NCS-1 family > nucleobase cation transporter (PLUTO) (1):
spipo0g0102300

Identifier: 24.2.3.2
Parent bin: Solute transport > carrier-mediated transport > APC superfamily
Child terms with annotated genes: Solute transport > carrier-mediated transport > APC superfamily > NCS-1 family > nucleobase cation transporter (PLUTO) (1)
